A KEGG organism pathway
Organism: Xenorhabdus sp. TH1 (Prokaryotes > Bacteria > Enterobacteria > Xenorhabdus)
Projected from a reference pathway through KEGG orthologs, so not all of it need apply to this organism.
Only part of this genome's gene assignments is listed here.

Reactions:
  di-trans,poly-cis-Undecaprenyl diphosphate => di-trans,poly-cis-Undecaprenyl phosphate. di-trans,poly-cis-Undecaprenyl diphosphate + H2O <=> di-trans,poly-cis-Undecaprenyl phosphate + Orthophosphate (R05627, EC 3.6.1.27). Catalysed by undecaprenyl-diphosphatase: ybjG (WDV74_10735).
  UDP-N-acetyl-D-glucosamine + di-trans,poly-cis-Undecaprenyl phosphate => N-Acetyl-alpha-D-glucosaminyl-diphospho-ditrans,octacis-undecaprenol. UDP-N-acetyl-D-glucosamine + di-trans,poly-cis-Undecaprenyl phosphate <=> N-Acetyl-alpha-D-glucosaminyl-diphospho-ditrans,octacis-undecaprenol + UMP (R12859, EC 2.7.8.33). Catalysed by UDP-GlcNAc:undecaprenyl-phosphate/decaprenyl-phosphate GlcNAc-1-phosphate transferase: wecA (WDV74_15490).

This pathway is Teichoic acid biosynthesis - Xenorhabdus sp. TH1.
KEGG pathway xet00552
Class: Metabolism > Glycan biosynthesis and metabolism

Teichoic acids (TAs) are a class of cell surface glycopolymers found in the cell wall of Gram-positive bacteria. They are anionic polymers consisting of glycerol phosphate (GroP) or ribitol phosphate (RboP) repeat units linked by phosphodiester bonds. There are two types of teichoic acids: wall teichoic acid (WTA), which is attached to peptidoglycan by a disaccharide linkage unit, and lipoteichoic acid (LTA), which is attached to the plasma membrane by the Glc-DAG anchor. The repat units of both WTA and LTA may further be modified by glycosyl residues and/or D-alanine esters, generating structural variations.
